Wybutosine-tRNA(Phe) biosynthesis in Thermothielavioides terrestris NRRL 8126

Class: tRNA modification. Proteins placed by automatic annotation (unreviewed entries).

Member: tRNA 4-demethylwyosine synthase (AdoMet-dependent) (EC 4.1.3.44). Genes: THITE_2114929 (G2R2J1)
  N(1)-methylguanosine(37) in tRNA(Phe) + pyruvate + S-adenosyl-L-methionine = 4-demethylwyosine(37) in tRNA(Phe) + 5'-deoxyadenosine + L-methionine + CO2 + H2O [RHEA:36347]
Member: tRNA(Phe) (4-demethylwyosine(37)-C(7)) aminocarboxypropyltransferase (EC 2.5.1.114). Genes: THITE_50004 (G2RH65)
  4-demethylwyosine(37) in tRNA(Phe) + S-adenosyl-L-methionine = 4-demethyl-7-[(3S)-3-amino-3-carboxypropyl]wyosine(37) in tRNA(Phe) + S-methyl-5'-thioadenosine + H(+) [RHEA:36355]
Member: tRNA(Phe) [7-(3-amino-3-carboxypropyl)wyosine(37)-O]-methyltransferase (EC 2.1.1.290); tRNA(Phe) {7-[3-amino-3-(methoxycarbonyl)propyl]wyosine(37)-N}-methoxycarbonyltransferase (EC 2.3.1.231). Genes: THITE_2109301 (G2QUT5)
  7-[(3S)-3-amino-3-carboxypropyl]wyosine(37) in tRNA(Phe) + S-adenosyl-L-methionine = 7-[(3S)-(3-amino-3-methoxycarbonyl)propyl]wyosine(37) in tRNA(Phe) + S-adenosyl-L-homocysteine [RHEA:36903]
  7-[(3S)-(3-amino-3-methoxycarbonyl)propyl]wyosine(37) in tRNA(Phe) + S-adenosyl-L-methionine + CO2 = wybutosine(37) in tRNA(Phe) + S-adenosyl-L-homocysteine + 2 H(+) [RHEA:37119]
